LPS lipid A biosynthesis in Actinokineospora spheciospongiae

Class: Bacterial outer membrane biogenesis. Proteins placed by automatic annotation (unreviewed entries).

Member: glucosamine-1-phosphate N-acetyltransferase (EC 2.3.1.157); UDP-N-acetylglucosamine diphosphorylase (EC 2.7.7.23). Genes: glmU (UO65_1929, W7IPC8)
  alpha-D-glucosamine 1-phosphate + acetyl-CoA = N-acetyl-alpha-D-glucosamine 1-phosphate + CoA + H(+) [RHEA:13725]
  N-acetyl-alpha-D-glucosamine 1-phosphate + UTP + H(+) = UDP-N-acetyl-alpha-D-glucosamine + diphosphate [RHEA:13509]
